MapMan bin: Phytohormone action > signalling peptides > NCRP (non-cysteine-rich-peptide) category > PNP-peptide activity > PNP precursor polypeptide
Species: Dioscorea dumetorum
Database: MapMan bin assignment (PLAZA 5.0)
Identifier: 11.10.1.12.1
Parent bin: Phytohormone action > signalling peptides > NCRP (non-cysteine-rich-peptide) category > PNP-peptide activity

Genes assigned to this bin (9):
DDU114G0006, DDU115G0030, DDU300G0010, DDU314G0330, DDU473G0050, DDU506G0164, DDU556G0945, DDU556G1297, DDU627G0003
